Styrene degradation in Elizabethkingia meningoseptica
Subsystem of 238.47 (emmamglass/ProbioticsAndWomensHealth), a genome-scale metabolic model of Elizabethkingia meningoseptica. It holds 3 reactions and 3 genes.
The model file names no subsystems; reactions are grouped by the subsystem or pathway that their identifiers have in BiGG, VMH, KEGG or MetaCyc, so a group may be only a fragment of its pathway.
Gene identifiers with a prefix, such as lagg:B0E33_10030, appear to be sequence matches in KEGG and can belong to other species.

reaction | equation | compartment | EC | gene rule | PMID
rxn38278_c: Acrylamidase | Acrylamide + H2O => Acrylate + NH3 | cytosol | 3.5.1.4 | lagg:B0E33_10030 | -
rxn03799_c: rxn03799 | Acetyl-CoA + Acrylate <=> Acetate + Acrylyl-CoA | cytosol | 2.8.3.12 | acou:A5CBH24_21700 | -
rxn03704_c: rxn03704 | 3-Vinylcatechol + O2 => 2-Hydroxy-6-oxoocta-2,4,7-trienoate + H+ | cytosol | 1.13.11.2 | sdj:NCTC13534_00262 | -